EMBL GEMs Tsukamurella pseudospumae JCM 13375: genome-scale metabolic model of Tsukamurella pseudospumae JCM 13375
Built automatically with CarveMe from the RefSeq genome (Machado et al. 2018, PMID 30192979).

The model has 1489 reactions, 1072 metabolites and 855 genes. Metabolites by compartment: cytosol 764, periplasm 156, extracellular space 152.
The model file names no subsystems; reactions are grouped by the subsystem or pathway that their identifiers have in BiGG, VMH, KEGG or MetaCyc, so a group may be only a fragment of its pathway.

Subsystems (reactions, genes):
- Exchange and demand reactions: 151, 0
- Transport, Inner Membrane: 121, 53
- Cofactor and Prosthetic Group Biosynthesis: 112, 109
- Nucleotide Salvage Pathway: 89, 59
- Transport: 86, 75
- Alternate Carbon Metabolism: 80, 73
- Cell Envelope Biosynthesis: 75, 44
- Glycerophospholipid metabolism: 72, 20
- Transport, Outer Membrane Porin: 53, 1
- Membrane Lipid Metabolism: 45, 27
- Transport, extracellular: 37, 25
- Inorganic Ion Transport and Metabolism: 35, 22
- Arginine and proline metabolism: 27, 34
- Purine and Pyrimidine Biosynthesis: 21, 22
- Glycolysis / Gluconeogenesis: 21, 28
- Tyrosine, Tryptophan, and Phenylalanine Metabolism: 19, 21
- PHAs Metabolism: 16, 3
- Methionine Metabolism: 16, 13
- Reactions with no subsystem: 16, 12
- Oxidative Phosphorylation: 15, 26
- Folate Metabolism: 15, 13
- Valine, leucine, and isoleucine metabolism: 14, 11
- Threonine and Lysine Metabolism: 14, 19
- Citric Acid Cycle: 13, 20
- Fatty Acid Metabolism: 12, 9
- Glycine and Serine Metabolism: 11, 14
- Pentose phosphate pathway: 11, 11
- Transport, Outer Membrane: 10, 1
- Histidine metabolism: 10, 10
- Pyruvate metabolism: 9, 12
- Cysteine Metabolism: 9, 14
- Alanine and Aspartate Metabolism: 9, 11
- Membrane Metabolism: 9, 1
- Aromatic Compounds Degradation, B Ketoadipate pathway: 8, 10
- Nitrogen metabolism: 8, 8
- Redox Metabolism: 8, 12
- Phosphate and sulfur: 8, 2
- Aromatic Compound degradation: 7, 6
- Tyrosine metabolism: 6, 6
- Vitamins and Cofactor Biosynthesis: 6, 4
- Lysine metabolism: 6, 9
- Lipids: 5, 5
- 4 hydroxyphenylacetate catabolism: 5, 4
- Glutamate metabolism: 5, 7
- Anaplerotic Reactions: 5, 5
- Butanoate metabolism: 4, 4
- Murein Recycling: 4, 3
- Amino Acid Metabolism: 4, 7
- Sulfur metabolism: 4, 4
- Methylglyoxal Metabolism: 4, 5
- Polyprenyl Metabolism: 4, 1
- Valine, leucine and isoleucine degradation: 4, 4
- Fatty acid activation: 4, 7
- Glycine, serine, alanine, and threonine metabolism: 4, 3
- Energy Metabolism: 4, 3
- Xylan Metabolism: 4, 2
- Fatty Acid Degradation: 3, 8
- Nucleotide Metabolism: 3, 3
- TCA cycle: 3, 6
- Glycerolipid metabolism: 3, 4
- Carbohydrates and related molecules: 3, 1
- Purine metabolism: 3, 2
- Other Amino Acid Metabolism: 3, 6
- Pyrimidine metabolism: 3, 2
- Membrane bioenergetics: 3, 2
- Glyoxylate Metabolism: 3, 2
- Glyoxylate and dicarboxylate metabolism: 3, 4
- Murein Biosynthesis: 3, 3
- NAD Metabolism: 3, 2
- Propanoate metabolism: 2, 7
- Nucleotides and nucleic acids: 2, 0
- Purine synthesis: 2, 1
- 1 2 Propanediol Catabolism: 2, 2
- Glycine, serine and threonine metabolism: 2, 4
- Alternate Carbon and Nitrogen source, Amines and Polyamines Metabolism: 2, 4
- Starch and sucrose metabolism: 2, 2
- Secondary transporters: 2, 0
- Riboflavin metabolism: 2, 2
- Galactose metabolism: 2, 0
- Glucan Metabolism: 2, 1
- Putative Transporters: 2, 1
- Channel-type facilitator: 2, 5
- Fructose and mannose metabolism: 2, 2
- Sugar Metabolism: 2, 2
- Biomass and maintenance functions: 2, 3
- Gluconeogenesis: 2, 4
- Respiration: 2, 2
- Pentose and glucuronate interconversions: 2, 2
- Cofactor Metabolism: 2, 2
- Benzoate degradation: 1, 2
- Urea cycle and metabolism of amino groups: 1, 1
- Aminosugars metabolism: 1, 1
- Transport of unknown mechanism: 1, 0
- Thiamine metabolism: 1, 1
- IMP Biosynthesis: 1, 3
- Ubiquinone Biosynthesis: 1, 1
- beta-Alanine metabolism: 1, 0
- Cellulose Metabolism: 1, 0
- Folate biosynthesis: 1, 0
- UTP/CTP de novo Synthesis: 1, 1
- Phenylacetyl-CoA pathway: 1, 4
- Fatty acid synthesis: 1, 0
- Photosynthesis: 1, 0
- One carbon pool by folate: 1, 1
- DGLU transport: 1, 0
- Calvin cycle/Pentose phosphate pathway: 1, 0
- Glutathione metabolism: 1, 1
- Respiratory chain: 1, 0
- Laminarine Metabolism: 1, 1
- Inositol phosphate metabolism: 1, 1
- Inositol Metabolism: 1, 1
- Nicotinate and nicotinamide metabolism: 1, 1
- Other: 1, 0
- Nitrate Reduction Pathway: 1, 0
- Photorespiration/Glyoxylate Degredation: 1, 0
- Aromatic Acid Breakdown: 1, 1
- Phenylalanine metabolism: 1, 5
- CoA Biosynthesis: 1, 1
- Vitamin B6 metabolism: 1, 1
- Pyridoxine Metabolism: 1, 1
- Nucleotides: 1, 2
- Oxidoreduction of electron transfer metabolites: 1, 1
- Cofactor and Prosthetic Group Metabolism: 1, 5
- Tryptophan metabolism: 1, 2
- UREA CYCLE: 1, 7

Biomass reaction Biomass reaction: 0.000215957 10-Formyltetrahydrofolate + 0.497466 L-Alanine + 0.000215957 S-Adenosyl-L-methionine + 0.286451 L-Arginine + 0.233442 L-Asparagine + 0.233442 L-Aspartate + 52.4155 ATP + 0.00504062 Calcium + 0.00504062 Chloride + 0.000557809 Coenzyme A + 9.68419e-05 Co2+ + 0.129292 CTP + 0.000686609 Cu2+ + 0.0886878 L-Cysteine + 0.0253397 DATP + 0.0261638 DCTP + 0.0261638 DGTP + 0.0253397 DTTP + 0.000215957 Flavin adenine dinucleotide oxidized + 0.00650293 Fe2+ + 0.00756142 Fe3+ + 0.254849 L-Glutamine + 0.254849 L-Glutamate + 0.59329 Glycine + 0.208303 GTP + 47.0666 H2O + 0.0917461 L-Histidine + 0.281354 L-Isoleucine + 0.189029 Potassium + 0.436303 L-Leucine + 0.332324 L-Lysine + 0.148832 L-Methionine + 0.00840103 Magnesium + 0.000215957 5,10-Methylenetetrahydrofolate + 0.000669178 Mn2+ + 9.68419e-05 Menaquinol 8 + 0.00177318 Nicotinamide adenine dinucleotide + 0.000432883 Nicotinamide adenine dinucleotide phosphate + 0.179414 L-Phenylalanine + 0.214074 L-Proline + 0.000215957 Pyridoxal 5'-phosphate + 0.000215957 Riboflavin + 0.208977 L-Serine + 0.004201 Sulfate + 0.000215957 5,6,7,8-Tetrahydrofolate + 0.000215957 Thiamine diphosphate + 0.245675 L-Threonine + 0.0550478 L-Tryptophan + 0.133541 L-Tyrosine + 0.0968419 Undecaprenyl-diphospho-N-acetylmuramoyl-(N-acetylglucosamine)-L-ala-D-glu-meso-2,6-diaminopimeloyl-D-ala-D-ala + 0.139553 UTP + 0.409798 L-Valine + 0.000330231 Zinc => 52.2462 ADP + 52.2462 H+ + 52.242 Phosphate + 0.749462 Diphosphate